Monobactam biosynthesis - Halobacteriovorax marinus
KEGG pathway bmx00261
Organism: Halobacteriovorax marinus (Prokaryotes > Bacteria > Bdellovibrionota > Halobacteriovorax)
The steps and any description are KEGG's general ones. This genome's genes are matched to them by orthology.
Class: Metabolism > Biosynthesis of other secondary metabolites

Reactions:
L-Aspartate => 4-Phospho-L-aspartate. ATP + L-Aspartate <=> ADP + 4-Phospho-L-aspartate (R00480, EC 2.7.2.4). Catalysed by aspartate kinase: lysC (BMS_1743), lysC (BMS_2550).
Pyruvate + L-Aspartate 4-semialdehyde => (2S,4S)-4-Hydroxy-2,3,4,5-tetrahydrodipicolinate. L-Aspartate 4-semialdehyde + Pyruvate <=> (2S,4S)-4-Hydroxy-2,3,4,5-tetrahydrodipicolinate + H2O (R10147, EC 4.3.3.7). Catalysed by 4-hydroxy-tetrahydrodipicolinate synthase: dapA (BMS_1745).
(2S,4S)-4-Hydroxy-2,3,4,5-tetrahydrodipicolinate => 2,3,4,5-Tetrahydrodipicolinate. 2,3,4,5-Tetrahydrodipicolinate + NAD+ + H2O <=> (2S,4S)-4-Hydroxy-2,3,4,5-tetrahydrodipicolinate + NADH + H+ (R04198, EC 1.17.1.8). Catalysed by 4-hydroxy-tetrahydrodipicolinate reductase: BMS_1744.
(2S,4S)-4-Hydroxy-2,3,4,5-tetrahydrodipicolinate => 2,3,4,5-Tetrahydrodipicolinate. 2,3,4,5-Tetrahydrodipicolinate + NADP+ + H2O <=> (2S,4S)-4-Hydroxy-2,3,4,5-tetrahydrodipicolinate + NADPH + H+ (R04199, EC 1.17.1.8). Catalysed by 4-hydroxy-tetrahydrodipicolinate reductase: BMS_1744.

Other genes on the map:
asd (BMS_1740): aspartate semialdehyde dehydrogenase [K00133; EC 1.2.1.11]
